A KEGG organism pathway
Organism: Aquitalea magnusonii (Prokaryotes > Bacteria > Betaproteobacteria > Aquitalea)
Projected from a reference pathway through KEGG orthologs, so not all of it need apply to this organism.

[Reaction sequence 1]
Step 1: Acetyl-CoA + Oxaloacetate <=> Citrate. Citrate + CoA <=> Acetyl-CoA + H2O + Oxaloacetate (R00351, EC 2.3.3.1). Catalysed by citrate synthase: DLM_0353.
Step 2: Citrate <=> cis-Aconitate. Citrate <=> cis-Aconitate + H2O (R01325, EC 4.2.1.3). Catalysed by aconitate hydratase: DLM_2188; aconitate hydratase 2 / 2-methylisocitrate dehydratase: DLM_2020.
Step 3: cis-Aconitate <=> Isocitrate. Isocitrate <=> cis-Aconitate + H2O (R01900, EC 4.2.1.3). Catalysed by aconitate hydratase: DLM_2188; aconitate hydratase 2 / 2-methylisocitrate dehydratase: DLM_2020.
Step 4: Isocitrate => Glyoxylate. Isocitrate <=> Succinate + Glyoxylate (R00479, EC 4.1.3.1). Catalysed by isocitrate/methylisocitrate lyase: DLM_3027.
Step 5: Acetyl-CoA + Glyoxylate <=> (S)-Malate. (S)-Malate + CoA <=> Acetyl-CoA + H2O + Glyoxylate (R00472, EC 2.3.3.9). Catalysed by malate synthase: DLM_3032.
Step 6: (S)-Malate <=> Oxaloacetate. (S)-Malate + NAD+ <=> Oxaloacetate + NADH + H+ (R00342, EC 1.1.1.37). Catalysed by malate dehydrogenase: DLM_0346.

[Further reactions]
  Acetyl-CoA => Acetoacetyl-CoA. 2 Acetyl-CoA <=> CoA + Acetoacetyl-CoA (R00238, EC 2.3.1.9). Catalysed by acetyl-CoA C-acetyltransferase: DLM_2474, DLM_1019, DLM_1214, DLM_2546, DLM_0521.
  Acetoacetyl-CoA => (R)-3-Hydroxybutanoyl-CoA. (R)-3-Hydroxybutanoyl-CoA + NADP+ <=> Acetoacetyl-CoA + NADPH + H+ (R01977, EC 1.1.1.36). Catalysed by acetoacetyl-CoA reductase: DLM_1989.
  (R)-3-Hydroxybutanoyl-CoA => Crotonoyl-CoA. (R)-3-Hydroxybutanoyl-CoA <=> Crotonoyl-CoA + H2O (R03027, EC 4.2.1.55). Catalysed by 3-hydroxybutyryl-CoA dehydratase: DLM_0091.
  2-Phosphoglycolate => Glycolate. 2-Phosphoglycolate + H2O <=> Glycolate + Orthophosphate (R01334, EC 3.1.3.18). Catalysed by phosphoglycolate phosphatase: DLM_1140, DLM_0730.
  Hydrogen peroxide => Oxygen. 2 Hydrogen peroxide <=> Oxygen + 2 H2O (R00009, EC 1.11.1.6). Catalysed by catalase: DLM_1748.
  Glycine => L-Serine. 5,10-Methylenetetrahydrofolate + Glycine + H2O <=> Tetrahydrofolate + L-Serine (R00945, EC 2.1.2.1). Catalysed by glycine hydroxymethyltransferase: DLM_0460.
  Hydroxypyruvate => D-Glycerate. D-Glycerate + NAD+ <=> Hydroxypyruvate + NADH + H+ (R01388, EC 1.1.1.81). Catalysed by glyoxylate/hydroxypyruvate reductase: DLM_4077, DLM_0226.
  Hydroxypyruvate => D-Glycerate. D-Glycerate + NADP+ <=> Hydroxypyruvate + NADPH + H+ (R01392, EC 1.1.1.79, 1.1.1.81). Catalysed by glyoxylate/hydroxypyruvate reductase: DLM_4077, DLM_0226.
  Glycine => Ammonia. Glycine + Tetrahydrofolate + NAD+ <=> 5,10-Methylenetetrahydrofolate + Ammonia + CO2 + NADH + H+ (R01221, EC 1.4.1.27). Catalysed by glycine cleavage system P protein (glycine dehydrogenase): DLM_2875; dihydrolipoyl dehydrogenase: DLM_3771, DLM_0358; glycine cleavage system T protein (aminomethyltransferase): DLM_2877; glycine cleavage system H protein: DLM_2876.
  Glyoxylate => 2-Hydroxy-3-oxopropanoate. 2 Glyoxylate <=> 2-Hydroxy-3-oxopropanoate + CO2 (R00013, EC 4.1.1.47). Catalysed by tartronate-semialdehyde synthase: DLM_3056.
  Formate <=> CO2. Formate + NAD+ <=> H+ + CO2 + NADH (R00519, EC 1.17.1.9). Catalysed by formate dehydrogenase major subunit: DLM_3239; formate dehydrogenase iron-sulfur subunit: DLM_3240, DLM_0217; formate dehydrogenase subunit delta: DLM_3238; formate dehydrogenase subunit gamma: DLM_3241, DLM_0216.
  Glycolaldehyde <=> Glycolate. Glycolaldehyde + NAD+ + H2O <=> Glycolate + NADH + H+ (R01333, EC 1.2.1.21). Catalysed by lactaldehyde dehydrogenase / glycolaldehyde dehydrogenase: DLM_1000, DLM_0711.
  Glycolate <=> Glyoxylate. Glycolate + NADP+ <=> Glyoxylate + NADPH + H+ (R00465, EC 1.1.1.79). Catalysed by glyoxylate/hydroxypyruvate reductase: DLM_4077, DLM_0226.
  L-Glutamate => L-Glutamine. ATP + L-Glutamate + Ammonia <=> ADP + Orthophosphate + L-Glutamine (R00253, EC 6.3.1.2). Catalysed by glutamine synthetase: DLM_1118, DLM_1126, DLM_1853, DLM_4232, DLM_3198, DLM_3080.
  Hydroxypyruvate <=> 2-Hydroxy-3-oxopropanoate (R01394, EC 5.3.1.22). Catalysed by hydroxypyruvate isomerase: DLM_3055, DLM_1172.
  D-Glycerate <=> 2-Hydroxy-3-oxopropanoate. D-Glycerate + NAD+ <=> 2-Hydroxy-3-oxopropanoate + NADH + H+ (R01745, EC 1.1.1.60). Catalysed by 2-hydroxy-3-oxopropionate reductase: DLM_0010.
  D-Glycerate <=> 2-Hydroxy-3-oxopropanoate. D-Glycerate + NADP+ <=> 2-Hydroxy-3-oxopropanoate + NADPH + H+ (R01747, EC 1.1.1.60). Catalysed by 2-hydroxy-3-oxopropionate reductase: DLM_0010.
  D-Glycerate => 2-Phospho-D-glycerate. D-Glycerate + ATP <=> 2-Phospho-D-glycerate + ADP (R08572, EC 2.7.1.165). Catalysed by glycerate 2-kinase: DLM_0487.
  Acetate => Acetyl-CoA. ATP + Acetate + CoA <=> AMP + Diphosphate + Acetyl-CoA (R00235, EC 6.2.1.1). Catalysed by acetyl-CoA synthetase: DLM_0667.
  (R,R)-Tartaric acid <=> Oxaloacetate. (R,R)-Tartaric acid <=> Oxaloacetate + H2O (R00339, EC 4.2.1.32). Catalysed by L(+)-tartrate dehydratase beta subunit: DLM_1565.
  4-Hydroxy-2-oxoglutarate <=> Pyruvate + Glyoxylate (R00470, EC 4.1.3.42). Catalysed by 2-dehydro-3-deoxyphosphogluconate aldolase / (4S)-4-hydroxy-2-oxoglutarate aldolase: DLM_4144.
  N-Formylderivatives => Formate. 10-Formyltetrahydrofolate + H2O <=> Formate + Tetrahydrofolate (R00944, EC 3.5.1.10). Catalysed by formyltetrahydrofolate deformylase: DLM_3268, DLM_2611.
  meso-Tartaric acid <=> 2-Hydroxy-3-oxosuccinate. meso-Tartaric acid + NAD+ <=> 2-Hydroxy-3-oxosuccinate + NADH + H+ (R02545, EC 1.1.1.93). Catalysed by tartrate dehydrogenase/decarboxylase / D-malate dehydrogenase: DLM_3018, DLM_1560.
  (R,R)-Tartaric acid <=> 2-Hydroxy-3-oxosuccinate. (R,R)-Tartaric acid + NAD+ <=> 2-Hydroxy-3-oxosuccinate + NADH + H+ (R06180, EC 1.1.1.93). Catalysed by tartrate dehydrogenase/decarboxylase / D-malate dehydrogenase: DLM_3018, DLM_1560.

[Compounds on the reference map, across all species]
Oxygen; CO2; Ammonia; Pyruvate; Acetyl-CoA; L-Glutamate; 2-Oxoglutarate; Hydrogen peroxide; Acetate; Oxaloacetate; Glycine; Succinate; Glyoxylate; Formate; L-Glutamine; L-Serine; Succinyl-CoA; Propanoyl-CoA; Glycerone phosphate; Butanoyl-CoA; (S)-Malate; Citrate; Glycolate; Hydroxypyruvate; 3-Phospho-D-glycerate; Oxalate; D-Glycerate; Glycolaldehyde; Isocitrate; Oxalyl-CoA; Acetoacetyl-CoA; cis-Aconitate; meso-Tartaric acid; 2-Phospho-D-glycerate; (S)-Methylmalonyl-CoA; Formyl-CoA; Crotonoyl-CoA; Pentanoyl-CoA; (R,R)-Tartaric acid; Dihydroxyfumarate; 2-Phosphoglycolate; 4-Hydroxy-2-oxoglutarate; 2-Hydroxy-3-oxopropanoate; D-Ribulose 1,5-bisphosphate; (R)-Methylmalonyl-CoA; Ethylene glycol; Mesaconate; 3-Ethylmalate; 3-Oxalomalate; 3-Propylmalate; Formyl phosphate; 2-Hydroxy-3-oxoadipate; 2-Hydroxy-3-oxosuccinate; trans-2,3-Epoxysuccinate; (R)-3-Hydroxybutanoyl-CoA; L-threo-3-Methylaspartate; L-Malyl-CoA; L-erythro-3-Methylmalyl-CoA; 2-Methylfumaryl-CoA; N-Formylderivatives; (2S)-Ethylmalonyl-CoA; (2S)-Methylsuccinyl-CoA; (2R)-Ethylmalonyl-CoA; D-Ribulose 1-phosphate

The pathway described above: Glyoxylate and dicarboxylate metabolism - Aquitalea magnusonii
KEGG pathway amah00630
Class: Metabolism > Carbohydrate metabolism

[Modules complete in this genome]
  Glyoxylate cycle (M00012)
  Glycine cleavage system (M00621)

[Related pathways]
  Glycolysis / Gluconeogenesis; Citrate cycle (TCA cycle); Pentose phosphate pathway; Ascorbate and aldarate metabolism; Fatty acid degradation; Purine metabolism; Alanine, aspartate and glutamate metabolism; Glycine, serine and threonine metabolism; Pyruvate metabolism; Carbon fixation by Calvin cycle; Vitamin B6 metabolism; Nitrogen metabolism
